Glyoxylate and dicarboxylate metabolism - Moraxella catarrhalis 25239
KEGG pathway mcat00630
Organism: Moraxella catarrhalis 25239 (Prokaryotes > Bacteria > other Gammaproteobacteria > Moraxella)
Derived from the reference map by orthology, which does not show that the pathway is active here.
Class: Metabolism > Carbohydrate metabolism

Glyoxylate cycle (module M00012, complete in this genome):
1) Acetyl-CoA + Oxaloacetate <=> Citrate. Citrate + CoA <=> Acetyl-CoA + H2O + Oxaloacetate (R00351, EC 2.3.3.1). Catalysed by citrate synthase: gltA (MC25239_00107).
2) Citrate <=> cis-Aconitate. Citrate <=> cis-Aconitate + H2O (R01325, EC 4.2.1.3). Catalysed by aconitate hydratase 2 / 2-methylisocitrate dehydratase: acnB (MC25239_00411).
3) cis-Aconitate <=> Isocitrate. Isocitrate <=> cis-Aconitate + H2O (R01900, EC 4.2.1.3). Catalysed by aconitate hydratase 2 / 2-methylisocitrate dehydratase: acnB.
4) Isocitrate => Glyoxylate. Isocitrate <=> Succinate + Glyoxylate (R00479, EC 4.1.3.1). Catalysed by isocitrate/methylisocitrate lyase: MC25239_01548.
5) Acetyl-CoA + Glyoxylate <=> (S)-Malate. (S)-Malate + CoA <=> Acetyl-CoA + H2O + Glyoxylate (R00472, EC 2.3.3.9). Catalysed by malate synthase: glcB (MC25239_01547).
6) (S)-Malate <=> Oxaloacetate. (S)-Malate + NAD+ <=> Oxaloacetate + NADH + H+ (R00342, EC 1.1.1.37). Catalysed by malate dehydrogenase: mdh (MC25239_01399).

Further reactions:
- Acetyl-CoA => Acetoacetyl-CoA. 2 Acetyl-CoA <=> CoA + Acetoacetyl-CoA (R00238, EC 2.3.1.9). Catalysed by acetyl-CoA C-acetyltransferase: fadI (MC25239_00475).
- 2-Phosphoglycolate => Glycolate. 2-Phosphoglycolate + H2O <=> Glycolate + Orthophosphate (R01334, EC 3.1.3.18). Catalysed by phosphoglycolate phosphatase: gph_1 (MC25239_00384).
- Hydrogen peroxide => Oxygen. 2 Hydrogen peroxide <=> Oxygen + 2 H2O (R00009, EC 1.11.1.6). Catalysed by catalase: katA (MC25239_01423).
- Glycine => L-Serine. 5,10-Methylenetetrahydrofolate + Glycine + H2O <=> Tetrahydrofolate + L-Serine (R00945, EC 2.1.2.1). Catalysed by glycine hydroxymethyltransferase: glyA2 (MC25239_01550).
- Hydroxypyruvate => D-Glycerate. D-Glycerate + NAD+ <=> Hydroxypyruvate + NADH + H+ (R01388, EC 1.1.1.29). Catalysed by glycerate dehydrogenase: MC25239_01463.
- Glycine => Ammonia. Glycine + Tetrahydrofolate + NAD+ <=> 5,10-Methylenetetrahydrofolate + Ammonia + CO2 + NADH + H+ (R01221, EC 1.4.1.27). Catalysed by glycine cleavage system P protein (glycine dehydrogenase): gcvP (MC25239_01245); dihydrolipoyl dehydrogenase: lpd (MC25239_00114); glycine cleavage system T protein (aminomethyltransferase): gcvT (MC25239_01242); glycine cleavage system H protein: gcvH (MC25239_01244).
- Glycolate <=> Glyoxylate. Glycolate + NAD+ <=> Glyoxylate + NADH + H+ (R00717, EC 1.1.1.29). Catalysed by glycerate dehydrogenase: MC25239_01463.
- L-Glutamate => L-Glutamine. ATP + L-Glutamate + Ammonia <=> ADP + Orthophosphate + L-Glutamine (R00253, EC 6.3.1.2). Catalysed by glutamine synthetase: glnA (MC25239_01069).

Modules complete in this genome:
- Glyoxylate cycle (M00012)
- Glycine cleavage system (M00621)
